Organism: Amycolatopsis coloradensis. Proteins placed by automatic annotation (unreviewed entries).

Sub-pathway: NH(3) and pyruvate from L-alanine
Step 1 of 1: alanine dehydrogenase (EC 1.4.1.1). Genes: BS329_13070 (A0A1R0KXC2)
  L-alanine + NAD(+) + H2O = pyruvate + NH4(+) + NADH + H(+) [RHEA:18405]

Pathway: L-alanine degradation via dehydrogenase pathway (amino-acid degradation) in Amycolatopsis coloradensis.
